# Drug metabolism - other enzymes - Cydia strobilella (spruce-seed moth)
KEGG pathway cstb00983
Organism: Cydia strobilella (spruce-seed moth) (Eukaryotes > Animals > Insects > Lepidoptera)
Projected from a reference pathway through KEGG orthologs, so not all of it need apply to this organism.
Class: Metabolism > Xenobiotics biodegradation and metabolism

Reactions
5'-Deoxy-5-fluorocytidine => Doxifluridine (JP19/INN). 5'-Deoxy-5-fluorocytidine + H2O <=> 5'-Deoxy-5-fluorouridine + Ammonia (R08221, EC 3.5.4.5). Catalysed by cytidine deaminase: 134746515.
Fluorouracil (JP19/USP/INN) => 5,6-Dihydro-5-fluorouracil. 5-FU + NADPH + H+ <=> 5,6-Dihydro-5-fluorouracil + NADP+ (R08226, EC 1.3.1.2). Catalysed by dihydropyrimidine dehydrogenase (NADP+): su(r) (134744423).
5,6-Dihydro-5-fluorouracil => alpha-Fluoro-beta-ureidopropionic acid. 5,6-Dihydro-5-fluorouracil + H2O <=> alpha-Fluoro-beta-ureidopropionic acid (R08227, EC 3.5.2.2). Catalysed by dihydropyrimidinase: CRMP (134751409).
alpha-Fluoro-beta-ureidopropionic acid => alpha-Fluoro-beta-alanine. alpha-Fluoro-beta-ureidopropionic acid + H2O <=> alpha-Fluoro-beta-alanine + CO2 + Ammonia (R08228, EC 3.5.1.6). Catalysed by beta-ureidopropionase: 134748754, 134748820, 134748869.
Fluorouracil (JP19/USP/INN) <=> 5-Fluorouridine. 5-FU + alpha-D-Ribose 1-phosphate <=> 5-Fluorouridine + Orthophosphate (R08229, EC 2.4.2.3). Catalysed by uridine phosphorylase: 134744301, 134754213.
5-Fluorouridine => 5-Fluorouridine monophosphate. 5-Fluorouridine + ATP <=> 5-Fluorouridine monophosphate + ADP (R08232, EC 2.7.1.48). Catalysed by uridine kinase: l(2)k01209 (134745613), Uck (134755194).
5-Fluorouridine monophosphate => 5-Fluorouridine diphosphate. ATP + 5-Fluorouridine monophosphate <=> ADP + 5-Fluorouridine diphosphate (R11891, EC 2.7.4.14). Catalysed by UMP-CMP kinase: Dak1 (134749268).
5-Fluorouridine diphosphate => 5-Fluorodeoxyuridine diphosphate. 5-Fluorodeoxyuridine diphosphate + Thioredoxin disulfide + H2O <=> 5-Fluorouridine diphosphate + Thioredoxin (R11893, EC 1.17.4.1). Catalysed by ribonucleoside-diphosphate reductase subunit M1: RnrL (134744661); ribonucleoside-diphosphate reductase subunit M2: RnrS (134756142).
5-Fluorodeoxyuridine diphosphate => 5-Fluorodeoxyuridine triphosphate. ATP + 5-Fluorodeoxyuridine diphosphate <=> ADP + 5-Fluorodeoxyuridine triphosphate (R11895, EC 2.7.4.6). Catalysed by nucleoside-diphosphate kinase: 134746405, awd (134754020), nmdyn-D7 (134755779), 134756205.
5-Fluorodeoxyuridine triphosphate => 5-Fluorodeoxyuridine monophosphate. 5-Fluorodeoxyuridine triphosphate + H2O <=> 5-Fluorodeoxyuridine monophosphate + Diphosphate (R11896, EC 3.6.1.23). Catalysed by dUTP diphosphatase: dUTPase (134740418).
5-Fluorodeoxyuridine monophosphate => 5-Fluorodeoxyuridine diphosphate. ATP + 5-Fluorodeoxyuridine monophosphate <=> ADP + 5-Fluorodeoxyuridine diphosphate (R11892, EC 2.7.4.14). Catalysed by UMP-CMP kinase: Dak1.
5-Fluorouridine diphosphate => 5-Fluorouridine triphosphate. ATP + 5-Fluorouridine diphosphate <=> ADP + 5-Fluorouridine triphosphate (R11894, EC 2.7.4.6). Catalysed by nucleoside-diphosphate kinase: 134746405, awd, nmdyn-D7, 134756205.
Fluorouracil (JP19/USP/INN) => 5-Fluorouridine monophosphate. 5-FU + 5-Phospho-alpha-D-ribose 1-diphosphate <=> 5-Fluorouridine monophosphate + Diphosphate (R08231, EC 2.4.2.10). Catalysed by uridine monophosphate synthetase: r-l (134744029).
Mercaptopurine (INN) => 6-Thiourate. 6-Mercaptopurine + 2 H2O + 2 Oxygen <=> 6-Thiourate + 2 Hydrogen peroxide (R08235, EC 1.17.3.2). Catalysed by xanthine dehydrogenase/oxidase: 134740519, 134740859, ry (134742303), Xdh2 (134742312), 134747620, 134747623, 134747624, 134747628, 134747917, 134747956, 134748011, 134752261, 134754026.
6-Thioinosine-5'-monophosphate => 6-Thioxanthine 5'-monophosphate. 6-Thioinosine-5'-monophosphate + NAD+ + H2O <=> 6-Thioxanthine 5'-monophosphate + NADH + H+ (R08240, EC 1.1.1.205). Catalysed by IMP dehydrogenase: ras (134741671).
6-Thioxanthine 5'-monophosphate => 6-Thioguanosine monophosphate. 6-Thioxanthine 5'-monophosphate + ATP + L-Glutamine + H2O <=> 6-Thioguanosine monophosphate + AMP + Diphosphate + L-Glutamate (R08244, EC 6.3.5.2). Catalysed by GMP synthase (glutamine-hydrolysing): bur (134746850).
6-Mercaptopurine ribonucleoside triphosphate => 6-Thioinosine-5'-monophosphate. 6-Mercaptopurine ribonucleoside triphosphate + H2O <=> 6-Thioinosine-5'-monophosphate + Diphosphate (R08243, EC 3.6.1.66). Catalysed by XTP/dITP diphosphohydrolase: 134740541.
Hepatotoxins => R-S-Glutathione. Hepatotoxins + Glutathione <=> R-S-Glutathione (R11905, EC 2.5.1.18). Catalysed by glutathione S-transferase: 134741721, 134742524, 134742916, 134742917, 134745170, GSTo1 (134745175), GSTt1 (134746232), GSTe6 (134748736), 134749278, 134749308, 134749697, gfzf (134750128), 134750405, GSTo3 (134752173), GSTd1 (134752624), 134753228, 134753249, 134755452.
SN-38 => SN38 glucuronide. SN-38 + UDP-glucuronate <=> SN38 glucuronide + UDP (R08259, EC 2.4.1.17). Catalysed by glucuronosyltransferase: 134742180, 134743957, 134743958, 134744274, 134745578, 134745579, 134745580, 134745619, 134745621, 134745622, 134746020, 134746082, UGT46A2 (134746094), 134746198, 134746289, 134747837, 134747838, UGT44A1 (134747839), 134747928, 134747929, Ugt2 (134748297), UGT47A1 (134748608), 134748903, 134748904, 134748910, 134750679, 134750793, UGT41A1 (134752295), 134755481, 134755748, 134755757.
SN38 glucuronide => SN-38. SN38 glucuronide + H2O <=> SN-38 + D-Glucuronate (R08260, EC 3.2.1.31). Catalysed by beta-glucuronidase: 134746181.
